Solute transport > carrier-mediated transport > TOC superfamily > SWEET sugar efflux transporter
Cyanidioschyzon merolae, MapMan bin assignment (Mercator4 X4, Ensembl Plants 39)

Identifier: 24.2.6.1
Parent bin: Solute transport > carrier-mediated transport > TOC superfamily

Genes assigned to this bin (1):
- CMF105C
